RNA polymerase - Burkholderia ambifaria AMMD
KEGG pathway bam03020
Organism: Burkholderia ambifaria AMMD (Prokaryotes > Bacteria > Betaproteobacteria > Burkholderia)
Genes are placed on KEGG's reference pathway by orthology. The organism may not use every step.
Class: Genetic Information Processing > Transcription

Genes:
  Bamb_0259: DNA-directed RNA polymerase subunit beta [K03043; EC 2.7.7.6]
  Bamb_0260: DNA-directed RNA polymerase subunit beta' [K03046; EC 2.7.7.6]
  Bamb_0293: DNA-directed RNA polymerase subunit alpha [K03040; EC 2.7.7.6]
  Bamb_0860: DNA-directed RNA polymerase subunit omega [K03060; EC 2.7.7.6]
